Organism: Saccharopolyspora terrae. Proteins placed by automatic annotation (unreviewed entries).

Sub-pathway: IMP from hypoxanthine
Step 1 of 1: hypoxanthine phosphoribosyltransferase (EC 2.4.2.8). Genes: hpt (E1181_13230, A0A4V2YB47)
  IMP + diphosphate = hypoxanthine + 5-phospho-alpha-D-ribose 1-diphosphate [RHEA:17973]
  GMP + diphosphate = guanine + 5-phospho-alpha-D-ribose 1-diphosphate [RHEA:25424]

Pathway: IMP biosynthesis via salvage pathway (purine metabolism) in Saccharopolyspora terrae.
